Pathway: Monobactam biosynthesis - Conexibacter woesei
KEGG pathway cwo00261
Organism: Conexibacter woesei (Prokaryotes > Bacteria > Actinomycetota > Conexibacter)
Derived from the reference map by orthology, which does not show that the pathway is active here.
Class: Metabolism > Biosynthesis of other secondary metabolites

[Reactions]
L-Aspartate => 4-Phospho-L-aspartate. ATP + L-Aspartate <=> ADP + 4-Phospho-L-aspartate (R00480, EC 2.7.2.4). Catalysed by aspartate kinase: Cwoe_5290.
Sulfate => Adenylyl sulfate. ATP + Sulfate <=> Diphosphate + Adenylyl sulfate (R00529, EC 2.7.7.4). Catalysed by sulfate adenylyltransferase subunit 1: Cwoe_5536; sulfate adenylyltransferase subunit 2: Cwoe_5535.
Pyruvate + L-Aspartate 4-semialdehyde => (2S,4S)-4-Hydroxy-2,3,4,5-tetrahydrodipicolinate. L-Aspartate 4-semialdehyde + Pyruvate <=> (2S,4S)-4-Hydroxy-2,3,4,5-tetrahydrodipicolinate + H2O (R10147, EC 4.3.3.7). Catalysed by 4-hydroxy-tetrahydrodipicolinate synthase: Cwoe_2942, Cwoe_3237, Cwoe_1536, Cwoe_1194.
(2S,4S)-4-Hydroxy-2,3,4,5-tetrahydrodipicolinate => 2,3,4,5-Tetrahydrodipicolinate. 2,3,4,5-Tetrahydrodipicolinate + NAD+ + H2O <=> (2S,4S)-4-Hydroxy-2,3,4,5-tetrahydrodipicolinate + NADH + H+ (R04198, EC 1.17.1.8). Catalysed by 4-hydroxy-tetrahydrodipicolinate reductase: Cwoe_3234.
(2S,4S)-4-Hydroxy-2,3,4,5-tetrahydrodipicolinate => 2,3,4,5-Tetrahydrodipicolinate. 2,3,4,5-Tetrahydrodipicolinate + NADP+ + H2O <=> (2S,4S)-4-Hydroxy-2,3,4,5-tetrahydrodipicolinate + NADPH + H+ (R04199, EC 1.17.1.8). Catalysed by 4-hydroxy-tetrahydrodipicolinate reductase: Cwoe_3234.

[Other genes on the map]
Cwoe_5289: aspartate-semialdehyde dehydrogenase [K00133; EC 1.2.1.11]
